Folate biosynthesis - Hymenobacter monticola
KEGG pathway hmt00790
Organism: Hymenobacter monticola (Prokaryotes > Bacteria > Bacteroidota > Hymenobacter)
Derived from the reference map by orthology, which does not show that the pathway is active here.
Class: Metabolism > Metabolism of cofactors and vitamins

[Tetrahydrofolate biosynthesis, GTP => THF (module M00126, partly present)]
1. GTP => Formamidopyrimidine nucleoside triphosphate. GTP + H2O <=> Formamidopyrimidine nucleoside triphosphate (R00428, EC 3.5.4.16). Catalysed by GTP cyclohydrolase IA: folE (MTP16_00410).
2. Formamidopyrimidine nucleoside triphosphate => 2,5-Diaminopyrimidine nucleoside triphosphate. Formamidopyrimidine nucleoside triphosphate + H2O <=> 2,5-Diaminopyrimidine nucleoside triphosphate + Formate (R05046, EC 3.5.4.16). Catalysed by GTP cyclohydrolase IA: folE.
3. 2,5-Diaminopyrimidine nucleoside triphosphate <=> 2,5-Diamino-6-(5'-triphosphoryl-3',4'-trihydroxy-2'-oxopentyl)-amino-4-oxopyrimidine (R05048, EC 3.5.4.16). Catalysed by GTP cyclohydrolase IA: folE.
4. 2,5-Diamino-6-(5'-triphosphoryl-3',4'-trihydroxy-2'-oxopentyl)-amino-4-oxopyrimidine => 7,8-Dihydroneopterin 3'-triphosphate. 7,8-Dihydroneopterin 3'-triphosphate + H2O <=> 2,5-Diamino-6-(5'-triphosphoryl-3',4'-trihydroxy-2'-oxopentyl)-amino-4-oxopyrimidine (R04639, EC 3.5.4.16). Catalysed by GTP cyclohydrolase IA: folE.
5. 7,8-Dihydroneopterin 3'-triphosphate => Dihydroneopterin phosphate. Reaction R04638. No gene is listed for this step.
6. Dihydroneopterin phosphate => 7,8-Dihydroneopterin. Reaction R04621. No gene is listed for this step.
7. 7,8-Dihydroneopterin => 6-(Hydroxymethyl)-7,8-dihydropterin. 7,8-Dihydroneopterin <=> Glycolaldehyde + 6-(Hydroxymethyl)-7,8-dihydropterin (R03504, EC 4.1.2.25). Catalysed by 7,8-dihydroneopterin aldolase/epimerase/oxygenase: folB (MTP16_00220).
8. 6-(Hydroxymethyl)-7,8-dihydropterin => 6-Hydroxymethyl-7,8-dihydropterin diphosphate. ATP + 6-(Hydroxymethyl)-7,8-dihydropterin <=> AMP + 6-Hydroxymethyl-7,8-dihydropterin diphosphate (R03503, EC 2.7.6.3). Catalysed by 2-amino-4-hydroxy-6-hydroxymethyldihydropteridine diphosphokinase: folK (MTP16_14145).
9. From the product of step 7: 6-(Hydroxymethyl)-7,8-dihydropterin => Dihydropteroate. 6-(Hydroxymethyl)-7,8-dihydropterin + 4-Aminobenzoate <=> Dihydropteroate + H2O (R03066, EC 2.5.1.15). Catalysed by dihydropteroate synthase: folP (MTP16_04465).
10. From the product of step 8: 6-Hydroxymethyl-7,8-dihydropterin diphosphate => Dihydropteroate. 6-Hydroxymethyl-7,8-dihydropterin diphosphate + 4-Aminobenzoate <=> Diphosphate + Dihydropteroate (R03067, EC 2.5.1.15). Catalysed by dihydropteroate synthase: folP.
11. Dihydropteroate => Dihydrofolate. ATP + Dihydropteroate + L-Glutamate <=> ADP + Orthophosphate + Dihydrofolate (R02237, EC 6.3.2.12, 6.3.2.17). Catalysed by dihydrofolate synthase / folylpolyglutamate synthase: MTP16_17670.
12. Dihydrofolate <=> Tetrahydrofolate. Tetrahydrofolate + NAD+ <=> Dihydrofolate + NADH + H+ (R00936, EC 1.5.1.3). Catalysed by dihydrofolate reductase: MTP16_15200. Alternatively: Tetrahydrofolate + NADP+ <=> Dihydrofolate + NADPH + H+ (R00939, EC 1.5.1.3). Catalysed by dihydrofolate reductase: MTP16_15200.

[PreQ1 biosynthesis, GTP => 7-Aminomethyl-7-deazaguanine (module M00988, partly present)]
1. GTP => Formamidopyrimidine nucleoside triphosphate. Reaction R00428 (folE), as in step 1 of module M00126.
2. Formamidopyrimidine nucleoside triphosphate => 2,5-Diaminopyrimidine nucleoside triphosphate. Reaction R05046 (folE), as in step 2 of module M00126.
3. 2,5-Diaminopyrimidine nucleoside triphosphate => 2,5-Diamino-6-(5'-triphosphoryl-3',4'-trihydroxy-2'-oxopentyl)-amino-4-oxopyrimidine. Reaction R05048 (folE), as in step 3 of module M00126.
4. 2,5-Diamino-6-(5'-triphosphoryl-3',4'-trihydroxy-2'-oxopentyl)-amino-4-oxopyrimidine => 7,8-Dihydroneopterin 3'-triphosphate. Reaction R04639 (folE), as in step 4 of module M00126.
5. 7,8-Dihydroneopterin 3'-triphosphate => 6-Carboxy-5,6,7,8-tetrahydropterin. 7,8-Dihydroneopterin 3'-triphosphate + H2O <=> 6-Carboxy-5,6,7,8-tetrahydropterin + Acetaldehyde + Triphosphate (R09959, EC 4.1.2.50). Catalysed by 6-pyruvoyltetrahydropterin/6-carboxytetrahydropterin synthase: MTP16_00405, MTP16_22155.
6. 6-Carboxy-5,6,7,8-tetrahydropterin => 7-Carboxy-7-carbaguanine. 6-Carboxy-5,6,7,8-tetrahydropterin <=> 7-Carboxy-7-carbaguanine + Ammonia (R10002, EC 4.3.99.3). Catalysed by 7-carboxy-7-deazaguanine synthase: MTP16_15905.
7. 7-Carboxy-7-carbaguanine => 7-Cyano-7-carbaguanine. Reaction R09978. No gene is listed for this step.
8. 7-Cyano-7-carbaguanine => 7-Aminomethyl-7-carbaguanine. Reaction R07605. No gene is listed for this step.

[Molybdenum cofactor biosynthesis, GTP => molybdenum cofactor (module M00880, partly present)]
1. GTP => (8S)-3',8-Cyclo-7,8-dihydroguanosine 5'-triphosphate. GTP + S-Adenosyl-L-methionine + Reduced acceptor <=> (8S)-3',8-Cyclo-7,8-dihydroguanosine 5'-triphosphate + 5'-Deoxyadenosine + L-Methionine + Acceptor (R09394, EC 4.1.99.22). Catalysed by GTP 3',8-cyclase: moaA (MTP16_03430).
2. (8S)-3',8-Cyclo-7,8-dihydroguanosine 5'-triphosphate => Precursor Z. (8S)-3',8-Cyclo-7,8-dihydroguanosine 5'-triphosphate + H2O <=> Precursor Z + Diphosphate (R11372, EC 4.6.1.17). Catalysed by cyclic pyranopterin monophosphate synthase: MTP16_03455, moaC (MTP16_03460).
3. Precursor Z => Molybdopterin. Precursor Z + 2 Thiocarboxy-[sulfur-carrier protein] <=> Molybdopterin + 2 Sulfur-carrier protein (R09395, EC 2.8.1.12). Catalysed by molybdopterin synthase catalytic subunit: MTP16_03440.
4. Molybdopterin => Adenylated molybdopterin. Reaction R09726. No gene is listed for this step.
5. Adenylated molybdopterin => Molybdoenzyme molybdenum cofactor. Adenylated molybdopterin + Molybdate <=> Molybdoenzyme molybdenum cofactor + AMP + H2O (R09735, EC 2.10.1.1). Catalysed by molybdopterin molybdotransferase: MTP16_03470.

[Further reactions]
  GTP => 2,5-Diamino-6-(5-phospho-D-ribosylamino)pyrimidin-4(3H)-one. GTP + 4 H2O <=> Formate + 2,5-Diamino-6-(5-phospho-D-ribosylamino)pyrimidin-4(3H)-one + 2 Orthophosphate (R00425, EC 3.5.4.25). Catalysed by 3,4-dihydroxy 2-butanone 4-phosphate synthase / GTP cyclohydrolase II: MTP16_18925.
  7,8-Dihydroneopterin 3'-triphosphate => 6-Pyruvoyltetrahydropterin. 7,8-Dihydroneopterin 3'-triphosphate <=> 6-Pyruvoyltetrahydropterin + Triphosphate (R04286, EC 4.2.3.12). Catalysed by 6-pyruvoyltetrahydropterin/6-carboxytetrahydropterin synthase: MTP16_00405, MTP16_22155.
  7,8-Dihydroneopterin => 7,8-Dihydroxanthopterin. 7,8-Dihydroneopterin + Oxygen <=> 7,8-Dihydroxanthopterin + Formate + Glycolaldehyde (R11037, EC 1.13.11.81). Catalysed by 7,8-dihydroneopterin aldolase/epimerase/oxygenase: folB.
  7,8-Dihydroneopterin <=> 7,8-Dihydromonapterin (R11073, EC 5.1.99.8). Catalysed by 7,8-dihydroneopterin aldolase/epimerase/oxygenase: folB.
  Dihydrofolate <=> Folate. Dihydrofolate + NAD+ <=> Folate + NADH + H+ (R02235, EC 1.5.1.3). Catalysed by dihydrofolate reductase: MTP16_15200.
  Folate => Tetrahydrofolate. Tetrahydrofolate + 2 NAD+ <=> Folate + 2 NADH + 2 H+ (R00937, EC 1.5.1.3). Catalysed by dihydrofolate reductase: MTP16_15200.
  Tetrahydrofolate <=> THF-L-glutamate. ATP + Tetrahydrofolate + L-Glutamate <=> ADP + Orthophosphate + THF-L-glutamate (R00942, EC 6.3.2.17). Catalysed by dihydrofolate synthase / folylpolyglutamate synthase: MTP16_17670.
  Folate => Tetrahydrofolate. Tetrahydrofolate + 2 NADP+ <=> Folate + 2 NADPH + 2 H+ (R00940, EC 1.5.1.3). Catalysed by dihydrofolate reductase: MTP16_15200.
  Dihydrofolate <=> Folate. Dihydrofolate + NADP+ <=> Folate + NADPH + H+ (R02236, EC 1.5.1.3). Catalysed by dihydrofolate reductase: MTP16_15200.
  Tetrahydrobiopterin => 4a-Hydroxytetrahydrobiopterin. L-Phenylalanine + Tetrahydrobiopterin + Oxygen <=> L-Tyrosine + 4a-Hydroxytetrahydrobiopterin (R07211, EC 1.14.16.1). Catalysed by phenylalanine-4-hydroxylase: MTP16_16765.
  4a-Hydroxytetrahydrobiopterin => Dihydrobiopterin. 4a-Hydroxytetrahydrobiopterin <=> Dihydrobiopterin + H2O (R04734, EC 4.2.1.96). Catalysed by 4a-hydroxytetrahydrobiopterin dehydratase: MTP16_05570.
  7,8-Dihydrobiopterin => Tetrahydrobiopterin. Tetrahydrobiopterin + NADP+ <=> 7,8-Dihydrobiopterin + NADPH + H+ (R11765, EC 1.5.1.3). Catalysed by dihydrofolate reductase: MTP16_15200.
  Molybdoenzyme molybdenum cofactor => Cytidylyl molybdenum cofactor. Molybdoenzyme molybdenum cofactor + CTP <=> Cytidylyl molybdenum cofactor + Diphosphate (R11582, EC 2.7.7.76). Catalysed by molybdenum cofactor cytidylyltransferase: MTP16_09120.
  Chorismate => 4-Amino-4-deoxychorismate. Chorismate + L-Glutamine <=> 4-Amino-4-deoxychorismate + L-Glutamate (R01716, EC 2.6.1.85). Catalysed by para-aminobenzoate synthetase component I: pabB (MTP16_19145).
  4-Amino-4-deoxychorismate => 4-Aminobenzoate. 4-Amino-4-deoxychorismate <=> 4-Aminobenzoate + Pyruvate (R05553, EC 4.1.3.38). Catalysed by 4-amino-4-deoxychorismate lyase: MTP16_18095.
  THF-polyglutamate <=> THF-polyglutamate. ATP + THF-polyglutamate(n) + L-Glutamate <=> ADP + Orthophosphate + THF-polyglutamate(n+1) (R04241, EC 6.3.2.17). Catalysed by dihydrofolate synthase / folylpolyglutamate synthase: MTP16_17670.
